A KEGG organism pathway
Organism: Tardiphaga alba (Prokaryotes > Bacteria > Alphaproteobacteria > Tardiphaga)
The steps and any description are KEGG's general ones. This genome's genes are matched to them by orthology.

[Reactions]
* 5-Methylphenazine-1-carboxylate => Pyocyanine. 5-Methylphenazine-1-carboxylate + NADH + Oxygen <=> Pyocyanine + NAD+ + CO2 + H2O (R11346, EC 1.14.13.218). Catalysed by 5-methylphenazine-1-carboxylate 1-monooxygenase: RPMA_05725, RPMA_08725.
* Phenazine-1-carboxylate => 1-Hydroxyphenazine. Phenazine-1-carboxylate + NADH + Oxygen + H+ <=> 1-Hydroxyphenazine + NAD+ + CO2 + H2O (R11578, EC 1.14.13.218). Catalysed by 5-methylphenazine-1-carboxylate 1-monooxygenase: RPMA_05725, RPMA_08725.

This pathway is Phenazine biosynthesis - Tardiphaga alba.
KEGG pathway talz00405
Class: Metabolism > Biosynthesis of other secondary metabolites
